Aromatic Compounds Degradation, B Ketoadipate pathway in Clostridium citroniae WAL 17108
Subsystem of EMBL GEMs Clostridium citroniae WAL 17108, a genome-scale metabolic model of Clostridium citroniae WAL 17108. It holds 3 reactions and 3 genes.
The model file names no subsystems; reactions are grouped by the subsystem or pathway that their identifiers have in BiGG, VMH, KEGG or MetaCyc, so a group may be only a fragment of its pathway.

1. 3-oxoadipate CoA-transferase, EC 2.8.3.6
   Succinyl-CoA + 3-Oxoadipate -> 3-Oxoadipyl-CoA + Succinate  (cytosol)
   Genes: WP_007859800.1 and WP_007859801.1

2. Benzoate 1,2-dioxygenase, EC 1.14.12.10
   H+ + Nicotinamide adenine dinucleotide - reduced + O2 + Benzoate -> Nicotinamide adenine dinucleotide + Cis-1,2-Dihydroxycyclohexa-3,5-diene-1-carboxylate  (cytosol)

3. 1,2-dihydrodihydroxybenzoate dehydrogenase, EC 1.3.1.25
   Nicotinamide adenine dinucleotide + Cis-1,2-Dihydroxycyclohexa-3,5-diene-1-carboxylate -> CO2 + Nicotinamide adenine dinucleotide - reduced + Catechol  (cytosol)
   Genes: ABID13_RS16060

Genes: WP_007859800.1, WP_007859801.1, ABID13_RS16060